Path2Models BMID000000140659: Biosynthesis of ansamycins
Organism: Ruegeria sp. (strain TM1040)
1 reaction and 1 gene.
The model assigns no subsystems; reactions are grouped by the KEGG pathway of their KEGG reaction, so a group may be only a fragment of its pathway. Arrows are two-way because the pipeline did not curate directions.

1. sedoheptulose-7-phosphate:D-glyceraldehyde-3-phosphate glycolaldehydetransferase, EC 2.2.1.-, 2.2.1.1
   sedoheptulose 7-phosphate(2-) + 1-deoxy-1-imino-D-erythrose 4-phosphate <=> 3-amino-3-deoxy-D-fructose 6-phosphate + D-ribose 5-phosphate  (intracellular)
   Genes: TM1040_1113